A KEGG organism pathway
Organism: Clostridium autoethanogenum (Prokaryotes > Bacteria > Clostridia > Clostridium)
The steps and any description are KEGG's general ones. This genome's genes are matched to them by orthology.

Reactions:
2,4-Diamino-6-nitrotoluene <=> 2,4-Diamino-6-hydroxylaminotoluene (R08034, EC 1.12.99.6, 1.2.7.4). Catalysed by anaerobic carbon-monoxide dehydrogenase iron sulfur subunit: CAETHG_0436, CAETHG_3004; anaerobic carbon-monoxide dehydrogenase catalytic subunit: cooS (CAETHG_3899), cooS (CAETHG_3005); hydrogenase large subunit: CAETHG_0861.

The pathway described above: Nitrotoluene degradation - Clostridium autoethanogenum
KEGG pathway cah00633
Class: Metabolism > Xenobiotics biodegradation and metabolism
